A KEGG organism pathway
Organism: Populus nigra (Lombardy poplar) (Eukaryotes > Plants > Eudicots > Willow family)
The steps and any description are KEGG's general ones. This genome's genes are matched to them by orthology.

Reaction sequence 1 (genes listed for only part of it)
1) L-Methionine => S-Adenosyl-L-methionine. Orthophosphate + Diphosphate + S-Adenosyl-L-methionine <=> ATP + L-Methionine + H2O (R00177, EC 2.5.1.6). Catalysed by S-adenosylmethionine synthetase: 133669758, 133681434, 133687928, 133690725, 133695928, 133704604.
2) S-Adenosyl-L-methionine => Nicotianamine. 3 S-Adenosyl-L-methionine <=> 3 5'-Methylthioadenosine + Nicotianamine (R00075, EC 2.5.1.43). Catalysed by nicotianamine synthase: 133694303, 133696044, 133698202.
3) Nicotianamine => 3''-Deamino-3''-oxonicotianamine. Reaction R07277. No gene is listed for this step.
4) 3''-Deamino-3''-oxonicotianamine => 2'-Deoxymugineic acid. 2'-Deoxymugineic acid + NAD+ <=> 3''-Deamino-3''-oxonicotianamine + NADH + H+ (R07141, EC 1.1.1.285). Catalysed by 3''-deamino-3''-oxonicotianamine reductase: 133678267, 133694499, 133704800. Alternatively: 2'-Deoxymugineic acid + NADP+ <=> 3''-Deamino-3''-oxonicotianamine + NADPH + H+ (R07142, EC 1.1.1.285). Catalysed by 3''-deamino-3''-oxonicotianamine reductase: 133678267, 133694499, 133704800.
5) 2'-Deoxymugineic acid => Mugineic acid. Reaction R07185. No gene is listed for this step.
6) Mugineic acid => 3-Epihydroxymugineic acid. Reaction R07186. No gene is listed for this step.
7) From the product of step 4: 2'-Deoxymugineic acid => 3-Epihydroxy-2'-deoxymugineic acid. Reaction R07187. No gene is listed for this step.
8) 3-Epihydroxy-2'-deoxymugineic acid => 3-Epihydroxymugineic acid. Reaction R12826. No gene is listed for this step.

Further reactions
* (S)-2,3-Epoxysqualene <=> beta-Amyrin (R06469, EC 5.4.99.39). Catalysed by beta-amyrin synthase: 133672503, 133672619, 133681460, 133682242.
* beta-Amyrin => Oleanolic acid. beta-Amyrin + 3 Oxygen + 3 [Reduced NADPH---hemoprotein reductase] <=> Oleanolic acid + 3 [Oxidized NADPH---hemoprotein reductase] + 4 H2O (R10924, EC 1.14.14.126). Catalysed by beta-amyrin 28-monooxygenase: 133668260, 133668664, 133669573, 133669618, 133672462, 133673658, 133673707, 133673731, 133674009, 133674798, 133689537, 133702138, 133703435.
* (+)-Pinoresinol => Lariciresinol. Lariciresinol + NADP+ <=> (+)-Pinoresinol + NADPH + H+ (R10225, EC 1.23.1.1). Catalysed by pinoresinol/lariciresinol reductase: 133692775, 133699112, 133700753.
* Lariciresinol => Secoisolariciresinol. Secoisolariciresinol + NADP+ <=> Lariciresinol + NADPH + H+ (R10226, EC 1.23.1.2). Catalysed by pinoresinol/lariciresinol reductase: 133692775, 133699112, 133700753.
* (-)-Pinoresinol => (-)-Lariciresinol. (-)-Lariciresinol + NADP+ <=> (-)-Pinoresinol + NADPH + H+ (R10227, EC 1.23.1.3). Catalysed by pinoresinol/lariciresinol reductase: 133692775, 133699112, 133700753.
* (-)-Lariciresinol => (+)-Secoisolariciresinol. (+)-Secoisolariciresinol + NADP+ <=> (-)-Lariciresinol + NADPH + H+ (R10228, EC 1.23.1.4). Catalysed by pinoresinol/lariciresinol reductase: 133692775, 133699112, 133700753.
* cis-beta-D-Glucosyl-2-hydroxycinnamate => cis-2-Hydroxycinnamate. cis-beta-D-Glucosyl-2-hydroxycinnamate + H2O <=> cis-2-Hydroxycinnamate + D-Glucose (R04998, EC 3.2.1.21). Catalysed by beta-glucosidase: 133669169, 133678614, 133681103, 133687306, 133690603, 133695449, 133697576, 133697940, 133698148, 133699286, 133701169, 133704724; beta-glucosidase: 133668202, 133668203, 133669177, 133679990, 133680046, 133695460, 133704366, 133705902; beta-glucosidase: 133675891, 133678084, 133689490, 133698855, 133698872.
* Feruloyl-CoA => 6-Hydroxyferuloyl-CoA. Feruloyl-CoA + 2-Oxoglutarate + Oxygen <=> 6-Hydroxyferuloyl-CoA + Succinate + CO2 (R11549, EC 1.14.11.61). Catalysed by feruloyl-CoA 6-hydroxylase: 133684764, 133691396.
* Scopoletin => Scopolin. UDP-glucose + Scopoletin <=> UDP + Scopolin (R03594, EC 2.4.1.128). Catalysed by scopoletin glucosyltransferase: 133679492, 133679764, 133696951, 133703507.
* Scopoletin => Fraxetin. Scopoletin + 2-Oxoglutarate + Oxygen <=> Fraxetin + Succinate + CO2 (R12222, EC 1.14.11.60). Catalysed by scopoletin 8-hydroxylase: 133693505.
* Fraxetin => Sideretin. Fraxetin + [Reduced NADPH---hemoprotein reductase] + Oxygen <=> Sideretin + [Oxidized NADPH---hemoprotein reductase] + H2O (R12223, EC 1.14.14.164). Catalysed by fraxetin 5-hydroxylase: 133681497.
* 3-Dehydroshikimate => 3,5-Dehydroshikimate. 3-Dehydroshikimate + NADP+ <=> 3,5-Dehydroshikimate + NADPH + H+ (R12885, EC 1.1.1.25). Catalysed by 3-dehydroquinate dehydratase / shikimate dehydrogenase: 133669455, 133669456, 133682161, 133694702, 133697269.
* Gallate => 1-O-Galloyl-beta-D-glucose. UDP-glucose + Gallate <=> UDP + 1-O-Galloyl-beta-D-glucose (R03297, EC 2.4.1.136). Catalysed by gallate 1-beta-glucosyltransferase: 133679351, 133679565, 133679788, 133679929.

Name of this pathway: Biosynthesis of various plant secondary metabolites - Populus nigra (Lombardy poplar)
KEGG pathway pnz00999
Class: Metabolism > Biosynthesis of other secondary metabolites
